Organism: Ifrita kowaldi. Proteins placed by automatic annotation (unreviewed entries).

Member: molybdopterin molybdotransferase (EC 2.10.1.1); molybdopterin adenylyltransferase (EC 2.7.7.75). Genes: Gphn (IFRKOW_R02877, A0A7K6P525)
  adenylyl-molybdopterin + molybdate = Mo-molybdopterin + AMP + H(+) [RHEA:35047]
  molybdopterin + ATP + H(+) = adenylyl-molybdopterin + diphosphate [RHEA:31331]
Other members. Genes: Mocs1_0 (IFRKOW_R11121, A0A7K6P7L4), Mocs2_1 (IFRKOW_R15337, A0A7K6PEQ6)

Pathway: molybdopterin biosynthesis (cofactor biosynthesis) in Ifrita kowaldi.
